Protein biosynthesis > translation elongation > eEF2 mRNA-translocation factor activity > regulatory eEF2 diphthamide-modification > diphthine amidation accessory protein (DPH7)
Ananas comosus, MapMan bin assignment (PLAZA 5.0)

Identifier: 17.5.2.2.7
Parent bin: Protein biosynthesis > translation elongation > eEF2 mRNA-translocation factor activity > regulatory eEF2 diphthamide-modification

Genes assigned to this bin (1):
- LOC109716456 (diphthine methyltransferase)
